MapMan bin: RNA processing > pre-mRNA splicing > U12-type-intron-specific minor spliceosome > U11/U12 small nuclear ribonucleoprotein particle (snRNP) > protein factor (U11/U12-25K)
Species: Carica papaya
Database: MapMan bin assignment (PLAZA 5.0)
Identifier: 16.2.4.2.2
Parent bin: RNA processing > pre-mRNA splicing > U12-type-intron-specific minor spliceosome > U11/U12 small nuclear ribonucleoprotein particle (snRNP)

Genes assigned to this bin (1):
- Cpa.g.sc128.68
